Cysteine Metabolism in Bacillus alkalitelluris DSM 16976
Subsystem of EMBL GEMs Bacillus alkalitelluris DSM 16976, a genome-scale metabolic model of Bacillus alkalitelluris DSM 16976. It holds 14 reactions and 20 genes.
The model file names no subsystems; reactions are grouped by the subsystem or pathway that their identifiers have in BiGG, VMH, KEGG or MetaCyc, so a group may be only a fragment of its pathway.

1. Alanyl aminopeptidase (cys-gly) (AMPTASECG), EC 3.4.13.18
   Cys-Gly + H2O → L-Cysteine + Glycine  (cytosol)
   Genes: WP_078544032.1 or WP_078544244.1 or WP_078545885.1

2. Cysteine synthase  Thiosulfate (AHSERL4), EC 2.5.1.47, 2.5.1.49, 4.2.99.8
   O-Acetyl-L-serine + Reduced thioredoxin + Thiosulfate ⇌ Acetate + L-Cysteine + H+ + Sulfite + Oxidized thioredoxin  (cytosol)
   Genes: WP_078543182.1

3. Cysteine Desulfhydrase (CYSDS), EC 4.4.1.8
   L-Cysteine + H2O → Hydrogen sulfide + Ammonium + Pyruvate  (cytosol)
   Genes: WP_078546196.1 or WP_078550037.1 or WP_078550404.1

4. Cysteine synthase (CYSS), EC 2.5.1.65
   O-Acetyl-L-serine + Hydrogen sulfide → Acetate + L-Cysteine + H+  (cytosol)
   Genes: WP_078544024.1 or WP_078544999.1

5. Cysteine desulfurase (CYSDSF)
   L-Cysteine → L-Alanine + Sulfur  (cytosol)
   Genes: WP_078545367.1

6. Cysteine transaminase (CYSTA), EC 2.6.1.3
   2-Oxoglutarate + L-Cysteine ⇌ L-Glutamate + Mercaptopyruvate  (cytosol)
   Genes: WP_078550589.1

7. Cysteine synthase (CYSS_2), EC 2.5.1.47, 2.5.1.65
   O-Acetyl-L-serine + Hydrogen sulfide → Acetate + L-Cysteine  (cytosol)
   Genes: WP_078543182.1

8. Sulfate adenyltransferase (SADT2), EC 2.7.7.4
   ATP + GTP + H2O + Sulfate → Adenosine 5'-phosphosulfate + GDP + Phosphate + Diphosphate  (cytosol)
   Genes: WP_078543148.1

9. Adenylyl-sulfate kinase (ADSK), EC 2.7.1.25
   Adenosine 5'-phosphosulfate + ATP → ADP + H+ + 3'-Phosphoadenylyl sulfate  (cytosol)
   Genes: WP_078543553.1 or WP_078546817.1

10. Phosphoadenylyl-sulfate reductase (thioredoxin) (PAPSR), EC 1.8.4.8
   3'-Phosphoadenylyl sulfate + Reduced thioredoxin → 2 H+ + Adenosine 3',5'-bisphosphate + Sulfite + Oxidized thioredoxin  (cytosol)
   Genes: WP_078546823.1

11. 3',5'-bisphosphate nucleotidase (BPNT), EC 3.1.3.7
   H2O + Adenosine 3',5'-bisphosphate → AMP + Phosphate  (cytosol)

12. Serine O-acetyltransferase (SERAT), EC 2.3.1.30
   Acetyl-CoA + L-Serine ⇌ O-Acetyl-L-serine + Coenzyme A  (cytosol)
   Genes: WP_078543167.1 or WP_078545751.1 or WP_078548161.1

13. O-acetyl-L-serine sulfhydrylase (SLCYSS), EC 2.5.1.47
   O-Acetyl-L-serine + Thiosulfate → Acetate + S-Sulfo-L-cysteine  (cytosol)
   Genes: WP_078543182.1 or WP_078547131.1 or WP_078547993.1

14. S-sulfo-L-cysteine sulfite lyase (SCYSSL)
   2 Reduced glutathione + S-Sulfo-L-cysteine → L-Cysteine + Oxidized glutathione + H+ + Sulfite  (cytosol)

Genes: WP_078543553.1, WP_078546817.1, WP_078543182.1, WP_078544032.1, WP_078544244.1, WP_078545885.1, WP_078546196.1, WP_078550037.1, WP_078550404.1, WP_078545367.1, WP_078544024.1, WP_078544999.1, WP_078550589.1, WP_078546823.1, WP_078543148.1, WP_078543167.1, WP_078545751.1, WP_078548161.1, WP_078547131.1, WP_078547993.1